Phosphatidylethanolamine biosynthesis in Novosphingobium hassiacum

Class: Phospholipid metabolism. Proteins placed by automatic annotation (unreviewed entries).

Sub-pathway: phosphatidylethanolamine from CDP-diacylglycerol
Step 2 of 2: phosphatidylserine decarboxylase (EC 4.1.1.65). Genes: psd (GGQ88_000209, A0A7W5ZTJ8), psd (GGQ88_001885, A0A7W5ZWN4)
  a 1,2-diacyl-sn-glycero-3-phospho-L-serine + H(+) = a 1,2-diacyl-sn-glycero-3-phosphoethanolamine + CO2 [RHEA:20828]
